Pantothenate and CoA biosynthesis in uncultured Gardnerella sp.
Subsystem of 293424.4 (emmamglass/bacterialvaginosis_interactions), a genome-scale metabolic model of uncultured Gardnerella sp.. It holds 8 reactions and 5 genes.
The model file names no subsystems; reactions are grouped by the subsystem or pathway that their identifiers have in BiGG, VMH, KEGG or MetaCyc, so a group may be only a fragment of its pathway.
The model names genes by KEGG entries, such as gvg:HMPREF0421_21225. These are probably homologs, not this organism's own genes.

- apo-ACP + CoA ⇌ ACP + Adenosine 3-5-bisphosphate in the cytosol. CoA:apo-[acyl-carrier-protein] pantetheinephosphotransferase (EC 2.7.8.-, 2.7.8.7), encoded by gvg:HMPREF0421_21225.
- Pantetheine + ATP ⇌ Phosphopantetheine + ADP + H+ in the cytosol. ATP:pantothenate 4'-phosphotransferase (EC 2.7.1.33, 2.7.1.34), encoded by gvh:HMPREF9231_0649.
- Phosphopantetheine + ATP → Dephospho-CoA + PPi in the cytosol. Pantetheine-Phosphate Adenylyltransferase (EC 2.7.7.3), encoded by gvh:HMPREF9231_0402.
- ATP + Dephospho-CoA → ADP + CoA + H+ in the cytosol. Dephospho-Coa Kinase (EC 2.7.1.24), encoded by gvg:HMPREF0421_20978.
- N-Pantothenoylcysteine + ATP ⇌ (R)-4'-Phosphopantothenoyl-L-cysteine + ADP + H+ in the cytosol. ATP:pantothenate 4'-phosphotransferase (EC 2.7.1.33), encoded by gvh:HMPREF9231_0649.
- 2 Pyruvate + H+ → ALCTT + CO2 in the cytosol. Acetolactate Synthase (EC 2.2.1.6), encoded by gvg:HMPREF0421_20896.
- H2O + Pantetheine ⇌ Cysteamine + PAN in the cytosol. (R)-pantetheine amidohydrolase (EC 3.5.1.92), no gene assigned.
- PAN + ATP ⇌ 4-phosphopantothenate + ADP + H+ in the cytosol. ATP:pantothenate 4'-phosphotransferase (EC 2.7.1.33), encoded by gvh:HMPREF9231_0649.

Genes: gvg:HMPREF0421_21225, gvh:HMPREF9231_0402, gvh:HMPREF9231_0649, gvg:HMPREF0421_20896, gvg:HMPREF0421_20978